Organism: Arabidopsis thaliana
Source: MapMan bin assignment (PLAZA 5.0)

Genes assigned to this bin (8):
AT1G03920, AT1G30640, AT2G19400, AT2G20470, AT3G23310, AT4G14350, AT4G33080, AT5G09890

MapMan bin: Protein modification > phosphorylation > AGC protein kinase superfamily > protein kinase (AGC-VII/NDR)
Identifier: 18.4.6.4
Parent bin: Protein modification > phosphorylation > AGC protein kinase superfamily
